Nicotinate and nicotinamide metabolism - Kluyveromyces marxianus
KEGG pathway kmx00760
Organism: Kluyveromyces marxianus (Eukaryotes > Fungi > Ascomycetes > Saccharomycetes)
Genes are placed on KEGG's reference pathway by orthology. The organism may not use every step.
Class: Metabolism > Metabolism of cofactors and vitamins

Reactions:
Nicotinate D-ribonucleotide <=> Deamino-NAD+. ATP + Nicotinate D-ribonucleotide <=> Diphosphate + Deamino-NAD+ (R03005, EC 2.7.7.1, 2.7.7.18). Catalysed by nicotinamide mononucleotide adenylyltransferase: NMA1 (KLMA_40046).
Deamino-NAD+ => NAD+. ATP + Deamino-NAD+ + L-Glutamine + H2O <=> AMP + Diphosphate + NAD+ + L-Glutamate (R00257, EC 6.3.5.1). Catalysed by NAD+ synthase (glutamine-hydrolysing): QNS1 (KLMA_50347).
Succinate semialdehyde => Succinate. Succinate semialdehyde + NAD+ + H2O <=> Succinate + NADH + H+ (R00713, EC 1.2.1.16). Catalysed by succinate-semialdehyde dehydrogenase / glutarate-semialdehyde dehydrogenase: gabD (KLMA_30136), gabD (KLMA_60125).
Succinate semialdehyde => Succinate. Succinate semialdehyde + NADP+ + H2O <=> Succinate + NADPH + H+ (R00714, EC 1.2.1.16, 1.2.1.79). Catalysed by succinate-semialdehyde dehydrogenase / glutarate-semialdehyde dehydrogenase: gabD.
Nicotinate D-ribonucleotide <=> Nicotinate. Nicotinate D-ribonucleotide + Diphosphate + ADP + Orthophosphate <=> Nicotinate + 5-Phospho-alpha-D-ribose 1-diphosphate + ATP + H2O + H+ (R01724, EC 6.3.4.21). Catalysed by nicotinate phosphoribosyltransferase: NPT1 (KLMA_20811).
Nicotinate D-ribonucleotide => Nicotinate D-ribonucleoside. Nicotinate D-ribonucleotide + H2O <=> Nicotinate D-ribonucleoside + Orthophosphate (R03346, EC 3.1.3.-). Catalysed by IMP and pyridine-specific 5'-nucleotidase: ISN1 (KLMA_30643); pyrimidine and pyridine-specific 5'-nucleotidase: SDT1 (KLMA_30679).
Nicotinate D-ribonucleoside <=> Nicotinate. Nicotinate D-ribonucleoside + Orthophosphate <=> Nicotinate + alpha-D-Ribose 1-phosphate + H+ (R02295, EC 2.4.2.1). Catalysed by purine-nucleoside phosphorylase: PNP1 (KLMA_70249).
Nicotinate D-ribonucleoside => Nicotinate D-ribonucleotide. Nicotinate D-ribonucleotide + ADP <=> Nicotinate D-ribonucleoside + ATP (R03347, EC 2.7.1.173). Catalysed by nicotinamide/nicotinate riboside kinase: NRK1 (KLMA_60261).
Nicotinate D-ribonucleoside => Nicotinate. Nicotinate D-ribonucleoside + H2O <=> Nicotinate + D-Ribose (R10046, EC 3.2.2.3). Catalysed by uridine nucleosidase: URH1 (KLMA_10297).
Deamino-NAD+ => Nicotinate D-ribonucleotide. Deamino-NAD+ + H2O <=> AMP + Nicotinate D-ribonucleotide (R03004, EC 3.6.1.22). Catalysed by NAD+ diphosphatase: NPY1 (KLMA_10640), NPY1 (KLMA_40536).
Nicotinamide => Nicotinate. Nicotinamide + H2O <=> Nicotinate + Ammonia (R01268, EC 3.5.1.19). Catalysed by nicotinamidase: PNC1 (KLMA_40268).
NAD+ => Nicotinamide D-ribonucleotide. NAD+ + H2O <=> AMP + Nicotinamide D-ribonucleotide (R00103, EC 3.6.1.22). Catalysed by NAD+ diphosphatase: NPY1.
Nicotinamide D-ribonucleotide <=> NAD+. ATP + Nicotinamide D-ribonucleotide <=> Diphosphate + NAD+ (R00137, EC 2.7.7.1, 2.7.7.18). Catalysed by nicotinamide mononucleotide adenylyltransferase: NMA1.
NAD+ => NADP+. ATP + NAD+ <=> ADP + NADP+ (R00104, EC 2.7.1.23). Catalysed by NAD+ kinase: KLMA_30282.
Nicotinamide D-ribonucleotide => Nicotinamide-beta-riboside. Nicotinamide D-ribonucleotide + H2O <=> Nicotinamide-beta-riboside + Orthophosphate (R02323, EC 3.1.3.-). Catalysed by IMP and pyridine-specific 5'-nucleotidase: ISN1; pyrimidine and pyridine-specific 5'-nucleotidase: SDT1.
Nicotinamide-beta-riboside => Nicotinamide. Nicotinamide-beta-riboside + H2O <=> Nicotinamide + D-Ribose (R01273, EC 3.2.2.3). Catalysed by uridine nucleosidase: URH1.
Nicotinamide-beta-riboside <=> Nicotinamide. Nicotinamide-beta-riboside + Orthophosphate <=> Nicotinamide + alpha-D-Ribose 1-phosphate (R02294, EC 2.4.2.1). Catalysed by purine-nucleoside phosphorylase: PNP1.
Nicotinamide-beta-riboside => Nicotinamide D-ribonucleotide. ATP + Nicotinamide-beta-riboside <=> ADP + Nicotinamide D-ribonucleotide (R02324, EC 2.7.1.22). Catalysed by nicotinamide/nicotinate riboside kinase: NRK1.

Other genes on the map:
KLMA_20212
KLMA_30182
KLMA_50570
